Organism: Allium sativum
Source: MapMan bin assignment (PLAZA 5.0)

Genes assigned to this bin (2):
- Asa2G04650
- Asa2G06064

MapMan bin: Nutrient uptake > sulfur assimilation > sulfate assimilation > adenosine phosphosulfate kinase (APK)
Identifier: 25.2.1.2
Parent bin: Nutrient uptake > sulfur assimilation > sulfate assimilation
